# Vancomycin resistance - Edwardsiella tarda
KEGG pathway etd01502
Organism: Edwardsiella tarda (Prokaryotes > Bacteria > Enterobacteria > Edwardsiella)
The steps and any description are KEGG's general ones. This genome's genes are matched to them by orthology.
Class: Human Diseases > Drug resistance: antimicrobial

Vancomycin (VCM) is a glycopeptide antibiotic agent that inhibits the synthesis of peptidolgycan in the production of bacterial cell walls. It is active in most Gram-positive bacteria and acts by binding to the D-Ala-D-Ala C-terminus of pentapeptide, thus blocking the addition of subunits to the peptidoglycan backbone. The resistance to VCM was first described among enterococci in the late 1980s in Europe. Subsequently, vancomycin-resistant enteococci (VRE) have been observed in many countries. The genes encoding resistance are carried on plasmids that can tranfer themselves from cell to cell and on tranponsons that can jump from plamids to the chromosome. Up to now, at least six resistance operon types are characterized, namely VanA, VanB, VanC, VanD, VanE and VanG. The VanA and VanB operons are detected on plasmids or in the chromosome, whereas the rest are found in the chromosome. In addition, Streptomyces, which is non-pathogenic, non-glycopeptide-producing actinomycete, also shows high-level resistance to VCM. In Streptomyces, novel genes (vanK and vanJ) are characterized with no counterparts found in the resistance clusters of pathogenic bacteria. The expression of vancomycin resistance pathway is induced by the VanS-VanR two component system, and D-Ala-D-Lac or D-Ala-D-Ser dipsipeptides are formed in place of D-Ala-D-Ala dipeptide. Thus, VCM cannot bind to pentadepsipeptide[D-Lac] or pentadepsipeptide[D-Ser]. The D-Ala-D-Lac variation shows high levels of resistance to VCM, especially in VanA type, wheras the D-Ala-D-Ser variation shows low levels of resistance. The modified pepidoglycan can interact with cross-linking enzymes (PBPs), thus cell wall is successfully formed.

Genes:
- ETAF_0584: D-alanine--D-alanine ligase B [K01921; EC 6.3.2.4]
- ETAF_3055: D-alanine--D-alanine ligase [K01921; EC 6.3.2.4]
- ETAF_0209: alanine racemase [K01775; EC 5.1.1.1]
- ETAF_0578: UDP-N-acetylmuramoylalanyl-D-glutamyl-2,6-diaminopimelate--D-alanyl-D-alanyl ligase [K01929; EC 6.3.2.10]
- ETAF_0579: Phospho-N-acetylmuramoyl-pentapeptide-transferase [K01000; EC 2.7.8.13]
- ETAF_0582: UDP-N-acetylglucosamine--N-acetylmuramyl-(pentapeptide) pyrophosphoryl-undecaprenol N-acetylglucosamine transferase [K02563; EC 2.4.1.227]
